ErbB signaling pathway - Marmota marmota marmota (Alpine marmot)
KEGG pathway mmma04012
Organism: Marmota marmota marmota (Alpine marmot) (Eukaryotes > Animals > Mammals > Rodents)
The steps and any description are KEGG's general ones. This genome's genes are matched to them by orthology.
Class: Environmental Information Processing > Signal transduction

Interactions and regulation (reference wiring, genes placed by orthology):
  Key: -> activation, -| inhibition, => induced expression, =| repressed expression, --- binding, -+- dissociation, ..> indirect effect, -/- lost interaction, ... state change.
  Egf -> Egfr
  Egfr -> Plcg1/Plcg2; Stat5a/107150572 [STAT5B]; Crkl/Crk; Shc1 group (Shc1, Shc2, Shc3, Shc4, 107146439 [SHC1]) (phosphorylation)
  Egfr -> Grb2
  Plcg1/Plcg2 is linked to Camk2d group (Camk2d, Camk2a, Camk2b, Camk2g) via D-myo-Inositol 1,4,5-trisphosphate
  Plcg1/Plcg2 is linked to Prkca/Prkcb/Prkcg via Diacylglycerol
  Crkl/Crk -> Abl1/Abl2
  Shc1 group -> Grb2
  Grb2 -> Sos1/Sos2
  Sos1/Sos2 -> Hras/Kras/Nras
  Hras/Kras/Nras -> Braf/Raf1/Araf
  Braf/Raf1/Araf -> Map2k1/Map2k2 (phosphorylation)
  Map2k1/Map2k2 -> Mapk3/Mapk1 (phosphorylation)
  Mapk3/Mapk1 -> Myc; Elk1 (phosphorylation)
  Grb2 -> Gab1
  Gab1 -> Pik3cb group (Pik3cb, Pik3ca, Pik3cd, Pik3r1, Pik3r3, Pik3r2)
  Pik3cb group is linked to Akt3/Akt1/Akt2 via Phosphatidylinositol-3,4,5-trisphosphate
  Akt3/Akt1/Akt2 -> Mtor (phosphorylation)
  Akt3/Akt1/Akt2 -| Bad; Gsk3b; Cdkn1b; Cdkn1a (phosphorylation)
  Mtor -> Rps6kb1/Rps6kb2 (phosphorylation)
  Mtor -| Eif4ebp1/107151960 [EIF4EBP1] (phosphorylation)
  Egfr -> Plcg1/Plcg2; Cbl/Cblb; Stat5a/107150572 [STAT5B]; Crkl/Crk (phosphorylation)
  Egfr ..> Nck1/Nck2
  Egfr -> Grb2
  Nck1/Nck2 -> Pak1 group (Pak1, Pak2, Pak3, Pak5, Pak6, 107154287 [PAK2])
  Pak1 group ..> Map2k4/Map2k7
  Map2k4/Map2k7 -> Mapk8 group (Mapk8, Mapk10, Mapk9, 107144171 [JNK]) (phosphorylation)
  Mapk8 group -> Jun; Elk1 (phosphorylation)
  Tgfa -> Egfr
  Areg -> Egfr
  Btc -> Egfr
  Hbegf -> Egfr
  Ereg -> Egfr
  Erbb2 -> Shc1 group (phosphorylation)
  Erbb2 -> Grb2
  Erbb2 -> Shc1 group (phosphorylation)
  Erbb2 -> Grb2
  Erbb2 -> Shc1 group (phosphorylation)
  Erbb2 -> Grb2; Pik3cb group

Genes:
  Pik3cb (107143149): phosphatidylinositol 4,5-bisphosphate 3-kinase catalytic subunit beta isoform isoform X1 [K00922; EC 2.7.1.153]
  Pik3ca (107149519): phosphatidylinositol 4,5-bisphosphate 3-kinase catalytic subunit alpha isoform [K00922; EC 2.7.1.153]
  Pik3cd (107155522): phosphatidylinositol 4,5-bisphosphate 3-kinase catalytic subunit delta isoform isoform X1 [K00922; EC 2.7.1.153]
  Plcg1 (107138082): 1-phosphatidylinositol 4,5-bisphosphate phosphodiesterase gamma-1 [K01116; EC 3.1.4.11]
  Bad (107135974): bcl2-associated agonist of cell death [K02158]
  Pik3r1 (107139438): phosphatidylinositol 3-kinase regulatory subunit alpha isoform X2 [K02649]
  Pik3r3 (107141811): phosphatidylinositol 3-kinase regulatory subunit gamma [K02649]
  Pik3r2 (107145061): phosphatidylinositol 3-kinase regulatory subunit beta [K02649]
  Prkca (107158309): protein kinase C alpha type [K02677; EC 2.7.11.13]
  Hras (107157108): GTPase HRas isoform X1 [K02833]
  Gsk3b (107136282): glycogen synthase kinase-3 beta isoform X1 [K03083; EC 2.7.11.26]
  Sos1 (107137015): son of sevenless homolog 1 [K03099]
  Sos2 (107143517): son of sevenless homolog 2 [K03099]
  Egf (107141390): LOW QUALITY PROTEIN: pro-epidermal growth factor [K04357]
  Egfr (107146095): epidermal growth factor receptor isoform X1 [K04361; EC 2.7.10.1]
  Grb2 (107157785): growth factor receptor-bound protein 2 [K04364]
  Braf (107149118): serine/threonine-protein kinase B-raf isoform X7 [K04365; EC 2.7.11.1]
  Raf1 (107150090): RAF proto-oncogene serine/threonine-protein kinase isoform X2 [K04366; EC 2.7.11.1]
  Map2k1 (107138000): dual specificity mitogen-activated protein kinase kinase 1 isoform X1 [K04368; EC 2.7.12.2]
  Map2k2 (107157283): dual specificity mitogen-activated protein kinase kinase 2 [K04369; EC 2.7.12.2]
  Mapk3 (107146562): mitogen-activated protein kinase 3 [K04371; EC 2.7.11.24]
  Mapk1 (107154676): mitogen-activated protein kinase 1 [K04371; EC 2.7.11.24]
  Elk1 (107144330): ETS domain-containing protein Elk-1 [K04375]
  Myc (107142789): myc proto-oncogene protein [K04377]
  Pak1 (107156771): serine/threonine-protein kinase PAK 1 [K04409; EC 2.7.11.1]
  Pak2 (107143215): serine/threonine-protein kinase PAK 2 [K04410; EC 2.7.11.1]
  107154287: serine/threonine-protein kinase PAK 2-like [K04410; EC 2.7.11.1]
  Map2k4 (107158053): dual specificity mitogen-activated protein kinase kinase 4 [K04430; EC 2.7.12.2]
  Map2k7 (107157355): dual specificity mitogen-activated protein kinase kinase 7 isoform X1 [K04431; EC 2.7.12.2]
  Crkl (107154688): crk-like protein isoform X1 [K04438]
  Crk (107155214): adapter molecule crk isoform X1 [K04438]
  107144171: LOW QUALITY PROTEIN: mitogen-activated protein kinase 8-like [K04440; EC 2.7.11.24]
  Mapk8 (107153372): mitogen-activated protein kinase 8 isoform X1 [K04440; EC 2.7.11.24]
  Mapk10 (107153644): mitogen-activated protein kinase 10 isoform X1 [K04440; EC 2.7.11.24]
  Mapk9 (107159793): mitogen-activated protein kinase 9 isoform X1 [K04440; EC 2.7.11.24]
  Jun (107141712): transcription factor Jun [K04448]
  Akt3 (107140468): RAC-gamma serine/threonine-protein kinase isoform X2 [K04456; EC 2.7.11.1]
  Akt1 (107151082): RAC-alpha serine/threonine-protein kinase isoform X1 [K04456; EC 2.7.11.1]
  Akt2 (107151462): RAC-beta serine/threonine-protein kinase isoform X1 [K04456; EC 2.7.11.1]
  Camk2d (107141405): calcium/calmodulin-dependent protein kinase type II subunit delta isoform X9 [K04515; EC 2.7.11.17]
  Camk2a (107142680): calcium/calmodulin-dependent protein kinase type II subunit alpha isoform X1 [K04515; EC 2.7.11.17]
  Camk2b (107146068): calcium/calmodulin-dependent protein kinase type II subunit beta isoform X1 [K04515; EC 2.7.11.17]
  Camk2g (107158156): calcium/calmodulin-dependent protein kinase type II subunit gamma isoform X1 [K04515; EC 2.7.11.17]
  Rps6kb1 (107150382): ribosomal protein S6 kinase beta-1 isoform X1 [K04688; EC 2.7.11.1]
  Rps6kb2 (107157003): ribosomal protein S6 kinase beta-2 isoform X1 [K04688; EC 2.7.11.1]
  Cbl (107145778): E3 ubiquitin-protein ligase CBL isoform X1 [K04707; EC 2.3.2.27]
  Erbb2 (107160020): receptor tyrosine-protein kinase erbB-2 [K05083; EC 2.7.10.1]
  Nrg1 (107155369): neuregulin 1 [K05455]
  Nrg2 (107151312): neuregulin 2 [K05456]
  Nrg3 (107154394): neuregulin 3 [K05457]
  Nrg4 (107137916): neuregulin 4 [K05458]
  Ptk2 (107142960): focal adhesion kinase 1 isoform X22 [K05725; EC 2.7.10.2]
  Pak3 (107152400): serine/threonine-protein kinase PAK 3 isoform X1 [K05733; EC 2.7.11.1]
  Pak6 (107138233): serine/threonine-protein kinase PAK 6 [K05735; EC 2.7.11.1]
  Pak5 (107160861): serine/threonine-protein kinase PAK 5 isoform X1 [K05736; EC 2.7.11.1]
  Plcg2 (107150868): 1-phosphatidylinositol 4,5-bisphosphate phosphodiesterase gamma-2 isoform X2 [K05859; EC 3.1.4.11]
  107146439: SHC-transforming protein 1 [K06279]
  Shc1 (107156736): SHC-transforming protein 1 [K06279]
  Abl1 (107151996): tyrosine-protein kinase ABL1 isoform X1 [K06619; EC 2.7.10.2]
  Cdkn1b (107152676): cyclin-dependent kinase inhibitor 1B [K06624]
  Cdkn1a (107143854): cyclin-dependent kinase inhibitor 1 [K06625]
  Mtor (107155502): serine/threonine-protein kinase mTOR [K07203; EC 2.7.11.1]
  107151960: eukaryotic translation initiation factor 4E-binding protein 1-like [K07205]
  Eif4ebp1 (107155339): eukaryotic translation initiation factor 4E-binding protein 1 [K07205]
  Nck1 (107143370): cytoplasmic protein NCK1 isoform X1 [K07365]
  Kras (107152729): GTPase KRas isoform X1 [K07827]
  Nras (107156178): GTPase NRas [K07828]
  Hbegf (107141643): heparin-binding EGF-like growth factor [K08523]
  Tgfa (107137192): protransforming growth factor alpha isoform X1 [K08774]
  Araf (107144326): serine/threonine-protein kinase A-Raf isoform X1 [K08845; EC 2.7.11.1]
  Abl2 (107147340): tyrosine-protein kinase ABL2 isoform X1 [K08887; EC 2.7.10.2]
  Gab1 (107141237): GRB2-associated-binding protein 1 [K09593]
  Areg (107153598): amphiregulin [K09782]
  Btc (107153635): betacellulin [K09783]
  Ereg (107153664): epiregulin [K09784]
  Stat5a (107150571): signal transducer and activator of transcription 5A isoform X1 [K11223]
  107150572: signal transducer and activator of transcription 5B isoform X1 [K11224]
  Shc2 (107157391): SHC-transforming protein 2 [K17447]
  Shc3 (107157649): SHC-transforming protein 3 [K17448]
  Shc4 (107138120): SHC-transforming protein 4 [K17449]
  Prkcb (107146552): protein kinase C beta type isoform X1 [K19662; EC 2.7.11.13]
  Prkcg (107158898): protein kinase C gamma type [K19663; EC 2.7.11.13]
  Nck2 (107158533): cytoplasmic protein NCK2 [K19862]
  Cblb (107136344): E3 ubiquitin-protein ligase CBL-B isoform X1 [K22517; EC 2.3.2.27]
